EMBL GEMs Bifidobacterium mongoliense DSM 21395: 4 hydroxyphenylacetate catabolism
Organism: Bifidobacterium mongoliense DSM 21395
6 reactions and 3 genes.
The model file names no subsystems; reactions are grouped by the subsystem or pathway that their identifiers have in BiGG, VMH, KEGG or MetaCyc, so a group may be only a fragment of its pathway.

1. 4 hydroxyphenylacetate 3 monooxygenase FADH2, EC 1.14.14.9
   FADH2 + O2 + 4-Hydroxyphenylacetate → FAD + H2O + 3-4-Dihydroxyphenylacetate  (cytosol)
   Genes: thiD

2. 3 4 dihydroxyphenylacetate 2 3 dioxygenase, EC 1.13.11.15
   O2 + 3-4-Dihydroxyphenylacetate → H+ + 2-Hydroxy-5-carboxymethylmuconate-Semialdehyde  (cytosol)

3. 4 hydroxyphenylacetate 3 monooxygenase nadh, EC 1.14.14.9
   H+ + NADH + O2 + 4-Hydroxyphenylacetate → H2O + NAD+ + 3-4-Dihydroxyphenylacetate  (cytosol)
   Genes: thiD or thiM

4. 5 carboxy 2 oxohept 3 enedioate decarboxylation
   H+ + 5-Carboxy-2-oxohept-3-enedioate → CO2 + 2-Hydroxyhepta-2-4-dienedioate  (cytosol)
   Genes: OU17_RS05865

5. 2hh24dd hydratase
   H2O + 2-Hydroxyhepta-2-4-dienedioate → 4-Hydroxy-2-ketopimelate  (cytosol)

6. 4h2kpi Lyase, EC 4.1.2.52
   4-Hydroxy-2-ketopimelate → Pyruvate + Succinic semialdehyde  (cytosol)